# SNARE interactions in vesicular transport - Plasmodium relictum
KEGG pathway prel04130
Organism: Plasmodium relictum (Eukaryotes > Protists > Alveolates > Apicomplexans)
Derived from the reference map by orthology, which does not show that the pathway is active here.
Only part of this genome's gene assignments is listed here.
Class: Genetic Information Processing > Folding, sorting and degradation

## Genes
- YKT6.1 (PRELSG_0708000): synaptobrevin homolog YKT6 [K08516]
- YKT6.2 (PRELSG_1203600): synaptobrevin homolog YKT6 [K08516]
- SEC22 (PRELSG_0818000): vesicle transport protein SEC22 [K08517]
